thiamine salvage II

Organism: Ruegeria pomeroyi DSS-3
Source: RPOM246200Cyc 24.0 (computationally predicted pathway/genome database)

Reaction steps:
[hydroxymethylpyrimidine salvage]
1. ATP + 4-amino-2-methyl-5-pyrimidinemethanol => H+ + ADP + 4-amino-2-methyl-5-(phosphooxymethyl)pyrimidine (EC 2.7.1.49; OHMETPYRKIN-RXN)
   enzyme: bifunctional hydroxymethylpyrimidine kinase/phosphomethylpyrimidine kinase, encoded by SPO_RS00225
2. 4-amino-2-methyl-5-(phosphooxymethyl)pyrimidine + ATP => 4-amino-2-methyl-5-(diphosphooxymethyl)pyrimidine + ADP (EC 2.7.4.7; PYRIMSYN3-RXN)
   enzyme: bifunctional hydroxymethylpyrimidine kinase/phosphomethylpyrimidine kinase, encoded by SPO_RS00225
3. ATP + 5-(2-hydroxyethyl)-4-methylthiazole => H+ + ADP + 4-methyl-5-(2-phosphooxyethyl)thiazole (EC 2.7.1.50; THIAZOLSYN3-RXN)
   no enzyme is linked to this step in the database
4. 4-methyl-5-(2-phosphooxyethyl)thiazole + 4-amino-2-methyl-5-(diphosphooxymethyl)pyrimidine + H+ => thiamine phosphate + diphosphate (EC 2.5.1.3; THI-P-SYN-RXN)
   enzyme: thiamine phosphate synthase, encoded by SPO_RS00245, SPO_RS10430
   follows step 2
5. thiamine phosphate + ATP => thiamine diphosphate + ADP (EC 2.7.4.16; THI-P-KIN-RXN)
   no enzyme is linked to this step in the database

Genes (3): SPO_RS00225, SPO_RS00245, SPO_RS10430

Identifier: PWY-6897
Synonyms: thiamin salvage II
Pathway class: Thiamine Diphosphate Salvage
Sub-pathways: hydroxymethylpyrimidine salvage
Evidence: computational
